A KEGG organism pathway
Organism: Benincasa hispida (wax gourd) (Eukaryotes > Plants > Eudicots > Cucumber family)
Projected from a reference pathway through KEGG orthologs, so not all of it need apply to this organism.

Reactions:
  3,4-Dihydroxy-L-phenylalanine => 4,5-seco-Dopa. 3,4-Dihydroxy-L-phenylalanine + Oxygen <=> 4,5-seco-Dopa (R08836, EC 1.13.11.-). Catalysed by 4,5-DOPA dioxygenase extradiol: 120074377, 120074378.
  3,4-Dihydroxy-L-phenylalanine => Dopamine. 3,4-Dihydroxy-L-phenylalanine <=> Dopamine + CO2 (R02080, EC 4.1.1.28). Catalysed by aromatic-L-amino-acid/L-tryptophan decarboxylase: AAS (120078708), 120082851.

Name of this pathway: Betalain biosynthesis - Benincasa hispida (wax gourd)
KEGG pathway bhj00965
Class: Metabolism > Biosynthesis of other secondary metabolites
